N(7)-methylguanine-tRNA biosynthesis in Monodelphis domestica

Class: tRNA modification. Proteins placed by automatic annotation (unreviewed entries).

Member: tRNA (guanine(46)-N(7))-methyltransferase (EC 2.1.1.33). Genes: METTL1 (H9H7Z1)
  guanosine(46) in tRNA + S-adenosyl-L-methionine = N(7)-methylguanosine(46) in tRNA + S-adenosyl-L-homocysteine [RHEA:42708]
Other members. Genes: WDR4 (F6QYZ8)
